Citrate cycle (TCA cycle) - Arcobacter acticola
KEGG pathway paco00020
Organism: Arcobacter acticola (Prokaryotes > Bacteria > Campylobacterota > Arcobacter)
The steps and any description are KEGG's general ones. This genome's genes are matched to them by orthology.
Class: Metabolism > Carbohydrate metabolism

Citrate cycle, first carbon oxidation, oxaloacetate => 2-oxoglutarate (module M00010, complete in this genome):
1) Oxaloacetate + Acetyl-CoA <=> Citrate. Citrate + CoA <=> Acetyl-CoA + H2O + Oxaloacetate (R00351, EC 2.3.3.1, 2.3.3.5). Catalysed by citrate synthase: gltA (AACT_0505); 2-methylcitrate synthase: prpC (AACT_0473).
2) Citrate <=> Isocitrate. Citrate <=> cis-Aconitate + H2O (R01325, EC 4.2.1.3). Catalysed by aconitate hydratase 2 / 2-methylisocitrate dehydratase: acnB (AACT_1921); aconitate hydratase A / 2-methylisocitrate dehydratase: acnA (AACT_1310). Then: Isocitrate <=> cis-Aconitate + H2O (R01900, EC 4.2.1.3). Catalysed by aconitate hydratase 2 / 2-methylisocitrate dehydratase: acnB; aconitate hydratase A / 2-methylisocitrate dehydratase: acnA. Alternatively: Citrate <=> Isocitrate (R01324, EC 4.2.1.3). Catalysed by aconitate hydratase 2 / 2-methylisocitrate dehydratase: acnB; aconitate hydratase A / 2-methylisocitrate dehydratase: acnA.
3) Isocitrate => 2-Oxoglutarate. Isocitrate + NADP+ <=> Oxalosuccinate + NADPH + H+ (R01899, EC 1.1.1.42). Catalysed by isocitrate dehydrogenase: icd (AACT_1417). Then: Oxalosuccinate <=> 2-Oxoglutarate + CO2 (R00268, EC 1.1.1.42). Catalysed by isocitrate dehydrogenase: icd. Alternatively: Isocitrate + NADP+ <=> 2-Oxoglutarate + CO2 + NADPH + H+ (R00267, EC 1.1.1.42). Catalysed by isocitrate dehydrogenase: icd.

Citrate cycle (TCA cycle, Krebs cycle) (module M00009, partly present):
1) Acetyl-CoA + Oxaloacetate <=> Citrate. Reaction R00351 (gltA, prpC), as in step 1 of module M00010.
2) Citrate <=> Isocitrate. Reaction R01325 (acnB, acnA), as in step 2 of module M00010. Then: Reaction R01900 (acnB, acnA), as in step 2 of module M00010. Alternatively: Reaction R01324 (acnB, acnA), as in step 2 of module M00010.
3) Isocitrate => 2-Oxoglutarate. Reaction R01899 (icd), as in step 3 of module M00010. Then: Reaction R00268 (icd), as in step 3 of module M00010. Alternatively: Reaction R00267 (icd), as in step 3 of module M00010.
4) 2-Oxoglutarate + Enzyme N6-(lipoyl)lysine => [Dihydrolipoyllysine-residue succinyltransferase] S-succinyldihydrolipoyllysine. Reaction R00621 then R03316 or R01700. No gene is listed for this step.
5) [Dihydrolipoyllysine-residue succinyltransferase] S-succinyldihydrolipoyllysine <=> Succinyl-CoA + Enzyme N6-(dihydrolipoyl)lysine. Reaction R02570. No gene is listed for this step.
6) Enzyme N6-(dihydrolipoyl)lysine <=> Enzyme N6-(lipoyl)lysine. Reaction R07618. No gene is listed for this step.
  Alternative to steps 4-5: 2-Oxoglutarate <=> Succinyl-CoA. 2 Reduced ferredoxin + Succinyl-CoA + CO2 + 2 H+ <=> 2 Oxidized ferredoxin + 2-Oxoglutarate + CoA (R01197, EC 1.2.7.11, 1.2.7.3). Catalysed by 2-oxoglutarate/2-oxoacid ferredoxin oxidoreductase subunit alpha: oorA (AACT_1118); 2-oxoglutarate/2-oxoacid ferredoxin oxidoreductase subunit beta: oorB (AACT_1117); 2-oxoglutarate ferredoxin oxidoreductase subunit delta: oorD (AACT_1119); 2-oxoglutarate ferredoxin oxidoreductase subunit gamma: oorC (AACT_1116).
7) Succinyl-CoA <=> Succinate. Reaction R00405 or R00432 or R00727 or R10343. No gene is listed for this step.
8) Succinate <=> Fumarate. Quinone + Succinate <=> Hydroquinone + Fumarate (R02164, EC 1.3.5.1). Catalysed by succinate dehydrogenase flavoprotein subunit: frdA (AACT_0495); succinate dehydrogenase flavoprotein subunit: sdhA (AACT_0125); succinate dehydrogenase iron-sulfur subunit: frdB (AACT_0494); succinate dehydrogenase subunit C: frdC (AACT_0496).
9) Fumarate <=> (S)-Malate. (S)-Malate <=> Fumarate + H2O (R01082, EC 4.2.1.2). Catalysed by fumarate hydratase, class I: fumA (AACT_2437).
10) (S)-Malate => Oxaloacetate. (S)-Malate + NAD+ <=> Oxaloacetate + NADH + H+ (R00342, EC 1.1.1.37). Catalysed by malate dehydrogenase: mdh (AACT_1905). Alternatively: (S)-Malate + Quinone <=> Oxaloacetate + Hydroquinone (R00361, EC 1.1.5.4). Catalysed by malate dehydrogenase (quinone): mqo (AACT_0768).

Further reactions:
  Pyruvate <=> Acetyl-CoA. 2 Reduced ferredoxin + Acetyl-CoA + CO2 + 2 H+ <=> 2 Oxidized ferredoxin + Pyruvate + CoA (R01196, EC 1.2.7.1, 1.2.7.11). Catalysed by pyruvate ferredoxin oxidoreductase alpha subunit: porA (AACT_0235); pyruvate ferredoxin oxidoreductase beta subunit: porB (AACT_0234); pyruvate ferredoxin oxidoreductase delta subunit: porD (AACT_0236); pyruvate ferredoxin oxidoreductase gamma subunit: porG (AACT_0237); 2-oxoglutarate/2-oxoacid ferredoxin oxidoreductase subunit alpha: oorA; 2-oxoglutarate/2-oxoacid ferredoxin oxidoreductase subunit beta: oorB.
  Oxaloacetate => Phosphoenolpyruvate. ATP + Oxaloacetate <=> ADP + Phosphoenolpyruvate + CO2 (R00341, EC 4.1.1.49). Catalysed by phosphoenolpyruvate carboxykinase (ATP): pckA (AACT_1523).
  Pyruvate => Oxaloacetate. ATP + Pyruvate + HCO3- <=> ADP + Orthophosphate + Oxaloacetate (R00344, EC 6.4.1.1). Catalysed by pyruvate carboxylase subunit A: pycA (AACT_0868); pyruvate carboxylase subunit B: oadA1 (AACT_0364), oadA2 (AACT_1525).

Modules complete in this genome:
  Citrate cycle, first carbon oxidation, oxaloacetate => 2-oxoglutarate (M00010)
  Gluconeogenesis, oxaloacetate => fructose-6P (M00003)
  Pyruvate oxidation, pyruvate => acetyl-CoA (M00307)
